Peptidoglycan recycling in Candidatus Magnetobacterium bavaricum

Class: Cell wall biogenesis. Proteins placed by automatic annotation (unreviewed entries).

Member: anhydro-N-acetylmuramic acid kinase (EC 2.7.1.170). Genes: anmK (MBAV_003345, A0A0F3GR82)
  1,6-anhydro-N-acetyl-beta-muramate + ATP + H2O = N-acetyl-D-muramate 6-phosphate + ADP + H(+) [RHEA:24952]
